# FPGS
Organism: Homo sapiens
Evidence: text mining, prediction, high-throughput screens or automatic expansion of pathway diagrams; not curated as such by hand
Identifier: Q05932
Protein name: Folylpolyglutamate synthase, mitochondrial

Text-mined or predicted regulation:
1. PBX1 (Pre-B-cell leukemia transcription factor 1) induces transcription of FPGS [ExTRI; PMID 20538338]
2. RUNX1 (Runt-related transcription factor 1) induces transcription of FPGS [ExTRI; PMID 20538338]
3. TCF3 (Transcription factor E2-alpha) induces transcription of FPGS [ExTRI; PMID 20538338]
4. Transcription factors without a cited paper, each regulates transcription of FPGS: BHLHE22, SMAD5, SP4 [ReMap, DoRothEA confidence D]; CTCF, EGR1, ETS1, FOXA1, SOX2, STAT1, TFAP2C [PAZAR, DoRothEA confidence D]; E2F4 [ARACNe-GTEx, PAZAR, DoRothEA confidence D]